Starch and sucrose metabolism - Candidatus Tyloplasma litorale
KEGG pathway tll00500
Organism: Candidatus Tyloplasma litorale (Prokaryotes > Bacteria > Mycoplasmatota > Tyloplasma)
The steps and any description are KEGG's general ones. This genome's genes are matched to them by orthology.
Only part of this genome's gene assignments is listed here.
Class: Metabolism > Carbohydrate metabolism

## Reactions
* D-Glucose 1-phosphate => UDP-glucose. UTP + D-Glucose 1-phosphate <=> Diphosphate + UDP-glucose (R00289, EC 2.7.7.9). Catalysed by UTP--glucose-1-phosphate uridylyltransferase: galU (TYPL_3630).
* D-Glucose => D-Glucose 6-phosphate. ATP + D-Glucose <=> ADP + D-Glucose 6-phosphate (R00299, EC 2.7.1.2). Catalysed by glucokinase: TYPL_3840.
* D-Glucose 6-phosphate <=> D-Fructose 6-phosphate (R00771, EC 5.3.1.9). Catalysed by glucose-6-phosphate isomerase: TYPL_4610.
* alpha,alpha-Trehalose => alpha,alpha'-Trehalose 6-phosphate. alpha,alpha-Trehalose + Protein N(pi)-phospho-L-histidine <=> alpha,alpha'-Trehalose 6-phosphate + Protein histidine (R02780, EC 2.7.1.201). Catalysed by sugar PTS system EIIA component: TYPL_0780.
* Maltose => Maltose 6'-phosphate. Protein N(pi)-phospho-L-histidine + Maltose <=> Protein histidine + Maltose 6'-phosphate (R04111, EC 2.7.1.208). Catalysed by sugar PTS system EIIA component: TYPL_0780; maltose/glucose PTS system EIICB component: TYPL_3420.
